NADH dehydrogenase in Candidatus Reidiella endopervernicosa

Genome GCF_013343005.1 (Gammaproteobacteria); 14 of 15 orthologous groups present.

- NuoB, NADH:ubiquinone oxidoreductase 20 kD subunit (chain B) or related Fe-S oxidoreductase (COG0377; EC 7.1.1.2): HUE57_RS09485 (WP_078482521.1, 159 aa)
  a ubiquinone + NADH + 5 H(+)(in) = a ubiquinol + NAD(+) + 4 H(+)(out)
- NuoD, NADH:ubiquinone oxidoreductase 49 kD subunit (chain D) (COG0649; EC 7.1.1.2): HUE57_RS09495 (WP_078482519.1, 417 aa)
  a ubiquinone + NADH + 5 H(+)(in) = a ubiquinol + NAD(+) + 4 H(+)(out)
- NuoK, NADH:ubiquinone oxidoreductase subunit 11 or 4L (chain K) (COG0713; EC 7.1.1.2): HUE57_RS09530 (WP_078482513.1, 106 aa)
  a ubiquinone + NADH + 5 H(+)(in) = a ubiquinol + NAD(+) + 4 H(+)(out)
- NuoA, NADH:ubiquinone oxidoreductase subunit 3 (chain A) (COG0838; EC 7.1.1.2): HUE57_RS09480 (WP_078482522.1, 118 aa)
  a ubiquinone + NADH + 5 H(+)(in) = a ubiquinol + NAD(+) + 4 H(+)(out)
- NuoJ, NADH:ubiquinone oxidoreductase subunit 6 (chain J) (COG0839; EC 7.1.1.2): HUE57_RS09525 (WP_078482514.1, 200 aa)
  a ubiquinone + NADH + 5 H(+)(in) = a ubiquinol + NAD(+) + 4 H(+)(out)
- NuoC, NADH:ubiquinone oxidoreductase 27 kD subunit (chain C) (COG0852; EC 7.1.1.2): HUE57_RS09490 (WP_078482520.1, 234 aa)
  a ubiquinone + NADH + 5 H(+)(in) = a ubiquinol + NAD(+) + 4 H(+)(out)
- NuoH, NADH:ubiquinone oxidoreductase subunit 1 (chain H) (COG1005; EC 7.1.1.2): HUE57_RS09515 (WP_135621950.1, 365 aa)
  a ubiquinone + NADH + 5 H(+)(in) = a ubiquinol + NAD(+) + 4 H(+)(out)
- NuoN, NADH:ubiquinone oxidoreductase subunit 2 (chain N) (COG1007; EC 7.1.1.2): HUE57_RS09545 (WP_078482510.1, 482 aa)
  a ubiquinone + NADH + 5 H(+)(in) = a ubiquinol + NAD(+) + 4 H(+)(out)
- NuoM, NADH:ubiquinone oxidoreductase subunit 4 (chain M) (COG1008; EC 7.1.1.2): HUE57_RS09540 (WP_078482511.1, 504 aa), HUE57_RS11590 (WP_236725771.1, 504 aa), HUE57_RS11605 (WP_078484870.1, 488 aa)
  a ubiquinone + NADH + 5 H(+)(in) = a ubiquinol + NAD(+) + 4 H(+)(out)
- NuoL, Membrane H+-translocase/NADH:ubiquinone oxidoreductase subunit 5 (chain L)/Multisubunit Na+/H+ antiporter, MnhA subunit (COG1009; EC 7.1.1.2): HUE57_RS09535 (WP_078482512.1, 662 aa), HUE57_RS11595 (WP_078484868.1, 516 aa)
  a ubiquinone + NADH + 5 H(+)(in) = a ubiquinol + NAD(+) + 4 H(+)(out)
- NuoG, NADH dehydrogenase/NADH:ubiquinone oxidoreductase 75 kD subunit (chain G) (COG1034; EC 7.1.1.2): HUE57_RS09510 (WP_078482516.1, 789 aa)
  a ubiquinone + NADH + 5 H(+)(in) = a ubiquinol + NAD(+) + 4 H(+)(out)
- NuoI, Formate hydrogenlyase subunit 6/NADH:ubiquinone oxidoreductase 23 kD subunit (chain I) (COG1143; EC 7.1.1.2): HUE57_RS00570 (WP_078484895.1, 286 aa), HUE57_RS00585 (WP_078484902.1, 179 aa), HUE57_RS05070 (WP_078482097.1, 82 aa), HUE57_RS05210 (WP_236725588.1, 275 aa), HUE57_RS09520 (WP_078482515.1, 161 aa), HUE57_RS15925 (WP_078483415.1, 1194 aa)
  a ubiquinone + NADH + 5 H(+)(in) = a ubiquinol + NAD(+) + 4 H(+)(out)
- NuoF, NADH:ubiquinone oxidoreductase, NADH-binding 51 kD subunit (chain F) (COG1894; EC 7.1.1.2): HUE57_RS09505 (WP_078482517.1, 424 aa), HUE57_RS12120 (WP_078484918.1, 416 aa)
  a ubiquinone + NADH + 5 H(+)(in) = a ubiquinol + NAD(+) + 4 H(+)(out)
- NuoE, NADH:ubiquinone oxidoreductase 24 kD subunit (chain E) (COG1905; EC 7.1.1.2): HUE57_RS09500 (WP_078482518.1, 168 aa)
  a ubiquinone + NADH + 5 H(+)(in) = a ubiquinol + NAD(+) + 4 H(+)(out)
Not found in this genome: NDUFA12 (COG3761)
